Novobiocin biosynthesis in Bradyrhizobium sp. S23321
Subsystem of Path2Models BMID000000141556, a genome-scale metabolic model of Bradyrhizobium sp. S23321. It holds 2 reactions and 5 genes.
The model assigns no subsystems; reactions are grouped by the KEGG pathway of their KEGG reaction, so a group may be only a fragment of its pathway. Arrows are two-way because the pipeline did not curate directions.

reaction | equation | compartment | EC | gene rule | PMID
L-tyrosine:2-oxoglutarate aminotransferase | 2-oxoglutarate + L-tyrosine zwitterion <=> 3-(4-hydroxyphenyl)pyruvate + L-glutamate | intracellular | 2.6.1.1, 2.6.1.5, 2.6.1.57, 2.6.1.9 | S23_14620 or S23_60300 or S23_20680 or S23_63960 | -
Prephenate:NAD+ oxidoreductase(decarboxylating) | prephenate + NAD(+) <=> NADH(2-) + CO(2) + 3-(4-hydroxyphenyl)pyruvate | intracellular | 1.3.1.12, 1.3.1.43, 1.3.1.52 | S23_63970 | -